Organism: Olea europaea
Source: MapMan bin assignment (PLAZA 5.0)

Genes assigned to this bin (3):
- Oeu045463.1
- Oeu023476.1
- Oeu025591.1

MapMan bin: Protein homeostasis > proteolysis > metallopeptidase activities > aminopeptidase activities > M18-class aspartyl aminopeptidase (DAP)
Identifier: 19.4.5.6.4
Parent bin: Protein homeostasis > proteolysis > metallopeptidase activities > aminopeptidase activities
